Target: Rbm7
Organism: Rattus norvegicus (translated from human by orthology)
Identifier: B2RZ14

Regulation collected from pathway and interaction resources:
1. Phosphorylation at Ser70 by Mapkapk2 [PhosphoSite]